AGORA2 Bacillus sp 7 6 55CFAA CT2: Reactions with no subsystem
Organism: Bacillus sp 7 6 55CFAA CT2
25 reactions and 58 genes.

1. ATP synthase (four protons for one ATP), EC 3.6.3.14
   ADP [cytosol] + 4 H+ [extracellular space] + phosphate [cytosol] -> ATP [cytosol] + H2O [cytosol] + 3 H+ [cytosol]
   Genes: (HMPREF1014_RS08050 or HMPREF1014_RS00600 or HMPREF1014_RS21600 or HMPREF1014_RS16940) and HMPREF1014_RS21630 and HMPREF1014_RS21625 and HMPREF1014_RS21640 and unknown gene and HMPREF1014_RS21635 and unknown genes and HMPREF1014_RS21620

2. cytochrome oxidase bd (ubiquinol-8: 2 protons), EC 1.10.3.14
   2 H+ [cytosol] + 0.5 O2 [cytosol] + Ubiquinol-8 [cytosol] -> H2O [cytosol] + 2 H+ [extracellular space] + Ubiquinone-8 [cytosol]
   Genes: ((HMPREF1014_RS00450 or HMPREF1014_RS04560 or HMPREF1014_RS22065 or HMPREF1014_RS09745) and (HMPREF1014_RS09740 or HMPREF1014_RS00455 or HMPREF1014_RS22070)) or (unknown gene and HMPREF1014_RS01890 and unknown genes and HMPREF1014_RS09750 and HMPREF1014_RS09755 and unknown gene)

3. menaquinol oxidase (7:2 protons), EC 1.10.3.12
   4 H+ [cytosol] + Menaquinol 7 [cytosol] + 0.5 O2 [cytosol] -> H2O [cytosol] + 4 H+ [extracellular space] + Menaquinone 7 [cytosol]
   Genes: HMPREF1014_RS26560 and HMPREF1014_RS26545 and HMPREF1014_RS26555 and HMPREF1014_RS26550

4. Cytochrome-c reductase (menaquinol 7: 3 protons), EC 1.10.2.2
   2 Ferricytochrome c [cytosol] + H+ [cytosol] + Menaquinol 7 [cytosol] <-> 2 Ferrocytochrome C [cytosol] + 3 H+ [extracellular space] + Menaquinone 7 [cytosol]
   Genes: HMPREF1014_RS19560 and HMPREF1014_RS19570 and HMPREF1014_RS19565

5. cytochrome-c oxidase (2 protons), EC 1.9.3.1
   2 Ferrocytochrome C + 2 H+ + 0.5 O2 -> 2 Ferricytochrome c + H2O  (cytosol)
   Genes: HMPREF1014_RS04740 or HMPREF1014_RS04755 or HMPREF1014_RS04745 or HMPREF1014_RS04750

6. cytochrome-c oxidase (H+/e- = 2), EC 1.9.3.1
   2 Ferrocytochrome C [cytosol] + 6 H+ [cytosol] + 0.5 O2 [cytosol] -> 2 Ferricytochrome c [cytosol] + H2O [cytosol] + 4 H+ [extracellular space]
   Genes: HMPREF1014_RS04750 and HMPREF1014_RS04745 and HMPREF1014_RS04755 and HMPREF1014_RS04740

7. FMNH2-dependent monooxygenase, EC 1.14.14.5
   Reduced FMN + Isethionic acid + O2 -> FMN + glycolaldehyde + H2O + H+ + Sulfite  (cytosol)
   Genes: HMPREF1014_RS24555 or HMPREF1014_RS14555

8. FMNH2-dependent monooxygenase (methanesulfonate), EC 1.14.14.34, 1.14.14.5, 1.14.14.
   Reduced FMN + methanesulfonate + O2 -> formaldehyde + FMN + H2O + H+ + Sulfite  (cytosol)
   Genes: HMPREF1014_RS14555 or HMPREF1014_RS24555

9. FMNH2-dependent monooxygenase (ethanesulfonate)
   ethanesulfonate + Reduced FMN + O2 -> Acetaldehyde + FMN + H2O + H+ + Sulfite  (cytosol)
   Genes: HMPREF1014_RS14555 or HMPREF1014_RS24555

10. FMNH2-dependent monooxygenase (butanesulfonate), EC 1.14.14.5
   butanesulfonate + Reduced FMN + O2 -> Butanal + FMN + H2O + H+ + Sulfite  (cytosol)
   Genes: HMPREF1014_RS24555 or HMPREF1014_RS14555

11. FMN-dependent monooxygenase (hexanesulfonate)
   Reduced FMN + hexanesulfonate + O2 -> FMN + H2O + H+ + hexanal + Sulfite  (cytosol)
   Genes: HMPREF1014_RS14555 or HMPREF1014_RS24555

12. FMNH2-dependent monooxygenase (sulfoacetate)
   Reduced FMN + O2 + sulfoacetate -> FMN + glyoxylate + H2O + H+ + Sulfite  (cytosol)
   Genes: HMPREF1014_RS24555 or HMPREF1014_RS14555

13. hydrogenase (ubiquinone-8: 2 protons), EC 1.12.99.6
   Hydrogen [cytosol] + 2 H+ [cytosol] + Ubiquinone-8 [cytosol] -> 2 H+ [extracellular space] + Ubiquinol-8 [cytosol]
   Genes: unknown genes and HMPREF1014_RS23755 and unknown genes and (HMPREF1014_RS22070 or HMPREF1014_RS00455 or HMPREF1014_RS09740) and unknown genes

14. NADH dehydrogenase (ubiquinone-8 ), EC 1.6.5.3
   H+ + NADH + Ubiquinone-8 -> NAD+ + Ubiquinol-8  (cytosol)
   Genes: (HMPREF1014_RS22715 or HMPREF1014_RS18235 or HMPREF1014_RS23360 or HMPREF1014_RS23420 or HMPREF1014_RS30460) or HMPREF1014_RS08840

15. NADH dehydrogenase (ubiquinone-8 & 3.5 protons), EC 1.6.5.3
   4.5 H+ [cytosol] + NADH [cytosol] + Ubiquinone-8 [cytosol] -> 3.5 H+ [extracellular space] + NAD+ [cytosol] + Ubiquinol-8 [cytosol]
   Genes: HMPREF1014_RS10185 or (HMPREF1014_RS21710 and unknown gene and HMPREF1014_RS21685 and HMPREF1014_RS21690 and HMPREF1014_RS21670 and HMPREF1014_RS21695 and HMPREF1014_RS21700 and unknown gene and HMPREF1014_RS21705 and HMPREF1014_RS21680 and HMPREF1014_RS21660 and unknown gene and HMPREF1014_RS21665 and HMPREF1014_RS21675)

16. NADH dehydrogenase (demethylmenaquinone-8 & 2.8 protons), EC 1.6.5.3
   2-Demethylmenaquinone 8 [cytosol] + 3.8 H+ [cytosol] + NADH [cytosol] -> 2-Demethylmenaquinol 8 [cytosol] + 2.8 H+ [extracellular space] + NAD+ [cytosol]
   Genes: HMPREF1014_RS10185

17. NADH dehydrogenase (demethylmenaquinone-8 & 0 protons), EC 1.6.5.3
   2-Demethylmenaquinone 8 + H+ + NADH -> 2-Demethylmenaquinol 8 + NAD+  (cytosol)
   Genes: (HMPREF1014_RS22715 or HMPREF1014_RS18235 or HMPREF1014_RS23360 or HMPREF1014_RS30460 or HMPREF1014_RS23420) or HMPREF1014_RS08840

18. Nitrate reductase (Ubiquinol-8), EC 1.7.99.4
   2 H+ [cytosol] + Nitrate [cytosol] + Ubiquinol-8 [cytosol] -> H2O [cytosol] + 2 H+ [extracellular space] + Nitrite [cytosol] + Ubiquinone-8 [cytosol]
   Genes: HMPREF1014_RS10680 and HMPREF1014_RS10675 and HMPREF1014_RS10685 and HMPREF1014_RS10690

19. nitrite Reductase (NADH), EC 1.7.1.15
   5 H+ + 3 NADH + Nitrite -> 2 H2O + 3 NAD+ + Ammonium  (cytosol)
   Genes: HMPREF1014_RS10760 and (HMPREF1014_RS10765 or HMPREF1014_RS24010) and unknown gene

20. Nitrite reductase (NADP), EC 1.7.1.4
   5 H+ + 3 NADPH + Nitrite -> 2 H2O + 3 NADP+ + Ammonium  (cytosol)
   Genes: (HMPREF1014_RS10765 or HMPREF1014_RS24010) or HMPREF1014_RS10760

21. cytochrome oxidase bd (menaquinol-8: 2 protons), EC 1.10.3.12
   2 H+ [cytosol] + Menaquinol 8 [cytosol] + 0.5 O2 [cytosol] -> H2O [cytosol] + 2 H+ [extracellular space] + Menaquinone 8 [cytosol]
   Genes: (HMPREF1014_RS22070 or HMPREF1014_RS00455 or HMPREF1014_RS09740) or (HMPREF1014_RS09745 or HMPREF1014_RS22065 or HMPREF1014_RS00450 or HMPREF1014_RS04560) or HMPREF1014_RS01890

22. NADH dehydrogenase (menaquinone-8 & 0 protons), EC 1.6.5.3
   H+ + Menaquinone 8 + NADH -> Menaquinol 8 + NAD+  (cytosol)
   Genes: (HMPREF1014_RS18235 or HMPREF1014_RS22715 or HMPREF1014_RS30460 or HMPREF1014_RS23420 or HMPREF1014_RS23360) or HMPREF1014_RS08840

23. Nitrate reductase (Menaquinol-8), EC 1.7.99.4
   2 H+ [cytosol] + Menaquinol 8 [cytosol] + Nitrate [cytosol] -> H2O [cytosol] + 2 H+ [extracellular space] + Menaquinone 8 [cytosol] + Nitrite [cytosol]
   Genes: (HMPREF1014_RS10765 or HMPREF1014_RS24010) or (HMPREF1014_RS10685 and HMPREF1014_RS10675 and HMPREF1014_RS10680 and HMPREF1014_RS10690)

24. NADH dehydrogenase (menaquinone-8 & 2 protons), EC 1.6.5.3
   3 H+ [cytosol] + Menaquinone 8 [cytosol] + NADH [cytosol] -> 2 H+ [extracellular space] + Menaquinol 8 [cytosol] + NAD+ [cytosol]
   Genes: HMPREF1014_RS10185

25. bio1
   0.0030965 10-Formyltetrahydrofolate + 0.0030965 2-Demethylmenaquinone 8 + 0.0030965 5-Methyltetrahydrofolate + 0.0030965 acyl carrier protein + 0.025011 Peptidoglycan polymer (n subunits) + 0.0030965 Adenosylcobalamin + 0.42793 L-alanine + 0.0030965 S-Adenosyl-L-methionine + 0.2467 L-arginine + 0.20083 L-asparagine + 0.20083 L-aspartate + 40.1102 ATP + 0.0030965 calcium(2+) + 0.0030965 Chloride + 0.010648 cardiolipin (tetraoctadecanoyl, n-C18:0) + 0.010648 cardiolipin (14-methyl-hexadecanoyl, anteiso-C17) + 0.010648 cardiolipin (15-methyl-hexadecanoyl, iso-C17) + 0.0030965 CoA + 0.0030965 Co2+ + 0.084104 CTP + 0.0030965 Cu2+ + 0.076147 L-cysteine + 0.020734 dATP + 0.011312 dCTP + 0.011312 dGTP + DNA replication + 0.020734 dTTP + 0.0030965 FAD + 0.0030965 Fe2+ + 0.0030965 Fe3+ + 0.21909 L-glutamine + 0.21909 L-glutamate + 0.50987 Glycine + 0.001806 glycerol teichoic acid (n=45), linked, unsubstituted + 0.001806 glycerol teichoic acid (n=45), linked, D-ala substituted + 0.001806 glycerol teichoic acid (n=45), linked, glucose substituted + 0.0030965 Reduced glutathione + 0.13541 GTP + 35.5403 H2O + 0.079264 L-histidine + 0.2418 L-isoleucine + 0.0030965 potassium + 0.37539 L-leucine + 0.28544 L-lysine + 0.1278 L-methionine + 0.0030965 magnesium + 0.0030965 Mn2+ + 0.0030965 Menaquinone 8 + 0.0030965 NAD+ + 0.0030965 NADP+ + 0.010648 phosphatidylethanolamine (dioctadecanoyl, n-C18:0) + 0.010648 Phosphatidylethanolamine (14-methyl-hexadecanoyl, anteiso-C17) + 0.010648 Phosphatidylethanolamine (15-methyl-hexadecanoyl, iso-C17) + 0.010648 Phosphatidylglycerol (dioctadecanoyl, n-C18:0) + 0.010648 Phosphatidylglycerol (14-methyl-hexadecanoyl, anteiso-C17) + 0.010648 Phosphatidylglycerol (15-methyl-hexadecanoyl, iso-C17) + 0.15452 L-phenylalanine + 0.0030965 Protoheme + 0.18435 L-proline + Protein biosynthesis + 0.0030965 Putrescine + 0.0030965 Pyridoxal 5-phosphate + 0.0030965 Ubiquinone-8 + 0.0030965 Riboflavin + RNA transcription + 0.17946 L-serine + 0.0030965 Siroheme + 0.0030965 sulfate + 0.0030965 Spermidine + 0.001885 minor teichoic acid (acetylgalactosamine glucose phosphate, n=30) + 0.001806 teichuronic acid (GlcA + GalNac, 45 repeating unit) + 0.0030965 5,6,7,8-Tetrahydrofolate + 0.0030965 Thiamine diphosphate + 0.21107 L-threonine + 0.047202 L-tryptophan + 0.12068 L-tyrosine + 0.025011 Undecaprenyl diphosphate + 0.001806 UDP-D-glucuronate + 0.090832 UTP + 0.35223 L-valine + 0.0030965 Zinc -> 0.025011 Peptidoglycan polymer (n-1 subunits) + 40 ADP + 0.0030965 apoprotein + Produced biomass + 0.0030965 Cobinamide + 0.0030965 5,6-Dimethylbenzimidazole + 40 H+ + 39.9969 phosphate + 0.48461 Diphosphate  (cytosol)